Organism: Sphingomonas lacunae. Proteins placed by automatic annotation (unreviewed entries).

Sub-pathway: UDP from UMP (UMPK route)
Step 1 of 1: UMP kinase (EC 2.7.4.22). Genes: pyrH (GV829_12560, A0A6M4AVN4)
  UMP + ATP = UDP + ADP [RHEA:24400]

Sub-pathway: CTP from UDP
Step 2 of 2: CTP synthase (glutamine hydrolyzing) (EC 6.3.4.2). Genes: pyrG (GV829_10565, A0A6M4AXS0)
  UTP + L-glutamine + ATP + H2O = CTP + L-glutamate + ADP + phosphate + 2 H(+) [RHEA:26426]
  L-glutamine + H2O = L-glutamate + NH4(+) [RHEA:15889]
  UTP + NH4(+) + ATP = CTP + ADP + phosphate + 2 H(+) [RHEA:16597]

Pathway: CTP biosynthesis via de novo pathway (pyrimidine metabolism) in Sphingomonas lacunae.
